One subsystem of Path2Models BMID000000141102, a genome-scale metabolic model of Pelotomaculum thermopropionicum (strain DSM 13744 / JCM 10971 / SI): 69 reactions and 49 genes.
The model assigns no subsystems; reactions are grouped by the KEGG pathway of their KEGG reaction, so a group may be only a fragment of its pathway. Arrows are two-way because the pipeline did not curate directions.

1. ATP:pyruvate 2-O-phosphotransferase, EC 2.7.1.40
   pyruvate + ATP ⇌ H(+) + ADP + phosphoenolpyruvate  (intracellular)
   Genes: PTH_2214 or PTH_0199 or PTH_2376 or PTH_2377
   KEGG R00200

2. GTP:pyruvate 2-O-phosphotransferase, EC 2.7.1.40
   H(+) + pyruvate + GTP ⇌ H(+) + GDP(2-) + phosphoenolpyruvate  (intracellular)
   Genes: PTH_2214 or PTH_0199
   KEGG R00430

3. 2'-Deoxyguanosine 5'-diphosphate:oxidized-thioredoxin 2'-oxidoreductase, EC 1.17.4.1
   thioredoxin + GDP(2-) ⇌ thioredoxin disulfide + H2O + dGDP  (intracellular)
   Genes: PTH_1591
   KEGG R02019

4. ATP:dGMP phosphotransferase, EC 2.7.4.12, 2.7.4.8
   dGDP + ADP ⇌ ATP + dGMP(2-)  (intracellular)
   Genes: PTH_1795
   KEGG R02090

5. 2'-Deoxyguanosine 5'-monophosphate phosphohydrolase, EC 3.1.3.2, 3.1.3.31, 3.1.3.5, 3.1.3.6, 3.6.1.11
   H2O + dGMP(2-) ⇌ 2'-deoxyguanosine + phosphate  (intracellular)
   Genes: PTH_1397
   KEGG R01968

6. dGTP triphosphohydrolase, EC 3.1.5.1
   H2O + dGTP(3-) ⇌ H(+) + triphosphate(4-) + 2'-deoxyguanosine  (intracellular)
   Genes: PTH_0905
   KEGG R01856

7. ATP:deoxyguanosine 5'-phosphotransferase, EC 2.7.1.113, 2.7.1.74
   H(+) + dGMP(2-) + ADP ⇌ ATP + 2'-deoxyguanosine  (intracellular)
   Genes: PTH_1397
   KEGG R01967

8. 2'-Deoxyguanosine 5'-triphosphate diphosphohydrolase, EC 3.5.4.25, 3.6.1.-, 3.6.1.19, 3.6.1.23, 3.6.1.55, 3.6.1.56
   H2O + dGTP(3-) ⇌ H(+) + diphosphate(3-) + dGMP(2-)  (intracellular)
   Genes: PTH_0792
   KEGG R01855

9. 5-phosphoribosylamine:diphosphate phospho-alpha-D-ribosyltransferase (glutamate-amidating), EC 2.4.2.14
   H2O + L-glutamine zwitterion + 5-phosphoribosyl diphosphate ⇌ diphosphate(3-) + 5-phosphonato-D-ribosylaminium(1-) + L-glutamate  (intracellular)
   Genes: PTH_2545
   KEGG R01072

10. Xanthosine-5'-phosphate:L-glutamine amido-ligase (AMP-forming), EC 6.3.4.1, 6.3.5.2
   H2O + 5'-xanthylate(2-) + ATP + L-glutamine zwitterion ⇌ 2 H(+) + diphosphate(3-) + GMP(3-) + AMP + L-glutamate  (intracellular)
   Genes: PTH_2551
   KEGG R01231

11. 5'-Phosphoribosylformylglycinamide:L-glutamine amido-ligase (ADP-forming), EC 6.3.5.3
   H2O + ATP + L-glutamine zwitterion + N(2)-formyl-N(1)-(5-phospho-D-ribosyl)glycinamide(2-) ⇌ H(+) + 2-(Formamido)-N1-(5-prime-phosphoribosyl)acetamidine + ADP + L-glutamate + phosphate  (intracellular)
   Genes: PTH_1429 or PTH_1430
   KEGG R04463

12. 2-(Formamido)-N1-(5-phosphoribosyl)acetamidine cyclo-ligase (ADP-forming), EC 6.3.3.1
   H(+) + ATP + 2-(Formamido)-N1-(5-prime-phosphoribosyl)acetamidine ⇌ H(+) + 5-amino-1-(5-phosphonato-D-ribosyl)imidazol-3-ium + ADP + phosphate  (intracellular)
   Genes: PTH_2544
   KEGG R04208

13. Xanthosine-5'-phosphate:ammonia ligase (AMP-forming), EC 6.3.4.1, 6.3.5.2
   2 H(+) + diphosphate(3-) + GMP(3-) + AMP ⇌ NH4(+) + 5'-xanthylate(2-) + ATP  (intracellular)
   Genes: PTH_2551
   KEGG R01230

14. Guanine aminohydrolase, EC 3.5.4.3
   H(+) + H2O + guanine ⇌ NH4(+) + 9H-xanthine  (intracellular)
   Genes: PTH_2319 or PTH_2359
   KEGG R01676

15. XMP:pyrophosphate phosphoribosyltransferase, EC 2.4.2.22, 2.4.2.8
   9H-xanthine + 5-phosphoribosyl diphosphate ⇌ diphosphate(3-) + 5'-xanthylate(2-)  (intracellular)
   Genes: PTH_2552
   KEGG R02142

16. ATP:polynucleotide adenylyltransferase, EC 2.7.7.19, 2.7.7.48, 2.7.7.6
   ATP + A 3'-phosphopolynucleotide ⇌ diphosphate(3-) + A 3'-phosphopolynucleotide  (intracellular)
   Genes: PTH_0312 or PTH_0313 or PTH_0349 or PTH_1794
   KEGG R00435

17. polyribonucleotide:phosphate adenylyltransferase, EC 2.7.7.8
   A 3'-phosphopolynucleotide + phosphate ⇌ A 3'-phosphopolynucleotide + ADP  (intracellular)
   Genes: PTH_1275
   KEGG R00437

18. polyribonucleotide:phosphate guanylyltransferase, EC 2.7.7.8
   A 3'-phosphopolynucleotide + phosphate ⇌ GDP(2-) + A 3'-phosphopolynucleotide  (intracellular)
   Genes: PTH_1275
   KEGG R00439

19. GTP:RNA guanylyltransferase (DNA-directed), EC 2.7.7.48, 2.7.7.6
   A 3'-phosphopolynucleotide + GTP ⇌ diphosphate(3-) + A 3'-phosphopolynucleotide  (intracellular)
   Genes: PTH_0312 or PTH_0313 or PTH_0349 or PTH_1794
   KEGG R00441

20. Deoxyadenosine 5'-triphosphate:DNA deoxynucleotidyltransferase (DNA-directed), EC 2.7.7.7
   diphosphate(3-) + DNA ⇌ dATP + DNA  (intracellular)
   Genes: PTH_0002 or PTH_0051 or PTH_0063 or PTH_0867 or PTH_1976 or PTH_2220
   KEGG R00375

21. 2'-Deoxyadenosine 5'-triphosphate:oxydized-thioredoxin 2'-oxidoreductase, EC 1.17.4.2
   thioredoxin + ATP ⇌ thioredoxin disulfide + H2O + dATP  (intracellular)
   Genes: PTH_1842 or PTH_2154
   KEGG R02014

22. ATP:dADP phosphotransferase, EC 2.7.4.6
   ATP + dADP ⇌ dATP + ADP  (intracellular)
   Genes: PTH_0199 or PTH_2214
   KEGG R01137

23. dATP:pyruvate 2-O-phosphotransferase, EC 2.7.1.40
   pyruvate + dATP ⇌ H(+) + dADP + phosphoenolpyruvate  (intracellular)
   Genes: PTH_2214 or PTH_0199
   KEGG R01138

24. 2'-Deoxyadenosine 5'-diphosphate:oxidized-thioredoxin 2'-oxidoreductase, EC 1.17.4.1
   thioredoxin + ADP ⇌ thioredoxin disulfide + H2O + dADP  (intracellular)
   Genes: PTH_1591
   KEGG R02017

25. ATP:dAMP phosphotransferase, EC 2.7.4.11, 2.7.4.3
   dADP + ADP ⇌ ATP + dAMP  (intracellular)
   Genes: PTH_1418
   KEGG R01547

26. 2'-Deoxyadenosine 5'-monophosphate phosphohydrolase, EC 3.1.3.5
   H2O + dAMP ⇌ 2'-deoxyadenosine + phosphate  (intracellular)
   Genes: PTH_1397
   KEGG R02088

27. ATP:deoxyadenosine 5'-phosphotransferase, EC 2.7.1.74, 2.7.1.76
   H(+) + dAMP + ADP ⇌ ATP + 2'-deoxyadenosine  (intracellular)
   Genes: PTH_1397
   KEGG R02089

28. 2'-Deoxyguanosine 5'-triphosphate:oxydized-thioredoxin 2'-oxidoreductase, EC 1.17.4.2
   thioredoxin + GTP ⇌ thioredoxin disulfide + H2O + dGTP(3-)  (intracellular)
   Genes: PTH_1842 or PTH_2154
   KEGG R02020

29. ATP:dGDP phosphotransferase, EC 2.7.4.6
   H(+) + ATP + dGDP ⇌ dGTP(3-) + ADP  (intracellular)
   Genes: PTH_0199 or PTH_2214
   KEGG R01857

30. Deoxyguanosine 5'-triphosphate:DNA deoxynucleotidyltransferase (DNA-directed), EC 2.7.7.7
   diphosphate(3-) + DNA ⇌ dGTP(3-) + DNA  (intracellular)
   Genes: PTH_0002 or PTH_0051 or PTH_0063 or PTH_0867 or PTH_1976 or PTH_2220
   KEGG R00376

31. dGTP:pyruvate 2-O-phosphotransferase, EC 2.7.1.40
   pyruvate + dGTP(3-) ⇌ H(+) + dGDP + phosphoenolpyruvate  (intracellular)
   Genes: PTH_2214 or PTH_0199
   KEGG R01858

32. AMP:diphosphate phospho-D-ribosyltransferase, EC 2.4.2.7, 2.4.2.8
   adenine + 5-phosphoribosyl diphosphate ⇌ diphosphate(3-) + AMP  (intracellular)
   Genes: PTH_1044
   KEGG R00190

33. IMP:diphosphate phospho-D-ribosyltransferase, EC 2.4.2.8
   hypoxanthine + 5-phosphoribosyl diphosphate ⇌ diphosphate(3-) + IMP(2-)  (intracellular)
   Genes: PTH_2552
   KEGG R01132

34. IMP:L-aspartate ligase (GDP-forming), EC 6.3.4.4
   H(+) + IMP(2-) + L-aspartate(1-) + GTP ⇌ 2 H(+) + GDP(2-) + N(6)-(1,2-dicarboxylatoethyl)-AMP(4-) + phosphate  (intracellular)
   Genes: PTH_2883
   KEGG R01135

35. N6-(1,2-dicarboxyethyl)AMP AMP-lyase (fumarate-forming), EC 4.3.2.2
   AMP + fumarate(2-) ⇌ N(6)-(1,2-dicarboxylatoethyl)-AMP(4-)  (intracellular)
   Genes: PTH_2547
   KEGG R01083

36. ATP:GMP phosphotransferase, EC 2.7.4.8
   H(+) + GMP(3-) + ATP ⇌ GDP(2-) + ADP  (intracellular)
   Genes: PTH_1795
   KEGG R00332

37. ATP:GDP phosphotransferase, EC 2.7.4.6, 2.7.4.8
   H(+) + GTP + ADP ⇌ ATP + GDP(2-)  (intracellular)
   Genes: PTH_0199 or PTH_2214
   KEGG R00330

38. Inosine 5'-monophosphate phosphohydrolase, EC 3.1.3.1, 3.1.3.31, 3.1.3.5
   inosine + phosphate ⇌ IMP(2-) + H2O  (intracellular)
   Genes: PTH_1397
   KEGG R01126

39. IMP:NAD+ oxidoreductase, EC 1.1.1.205
   H(+) + NADH(2-) + 5'-xanthylate(2-) ⇌ IMP(2-) + H2O + NAD(+)  (intracellular)
   Genes: PTH_1318
   KEGG R01130

40. Inosine 5'-triphosphate pyrophosphohydrolase, EC 3.6.1.-, 3.6.1.19, 3.6.1.8
   H2O + ITP(3-) ⇌ H(+) + diphosphate(3-) + IMP(2-)  (intracellular)
   Genes: PTH_0792
   KEGG R00720

41. IMP 1,2-hydrolase (decyclizing), EC 2.1.2.3, 3.5.4.10
   IMP(2-) + H2O ⇌ 5-formamido-1-(5-phospho-D-ribosyl)imidazole-4-carboxamide(2-)  (intracellular)
   Genes: PTH_2541
   KEGG R01127

42. 10-Formyltetrahydrofolate:5'-phosphoribosyl-5-amino-4-imidazolecarboxamide formyltransferase, EC 2.1.2.3
   10-formyltetrahydrofolate(2-) + 5-amino-1-(5-phospho-D-ribosyl)imidazole-4-carboxamide(2-) ⇌ 5-formamido-1-(5-phospho-D-ribosyl)imidazole-4-carboxamide(2-) + (6S)-5,6,7,8-tetrahydrofolate  (intracellular)
   Genes: PTH_2541 or PTH_0200 or PTH_2543
   KEGG R04560

43. 5-formaminoimidazole-4-carboxamide-1-beta-D-ribofuranosyl 5'-monophosphate synthetase, EC 6.3.4.-
   ATP + 5-amino-1-(5-phospho-D-ribosyl)imidazole-4-carboxamide(2-) + formate ⇌ 5-formamido-1-(5-phospho-D-ribosyl)imidazole-4-carboxamide(2-) + ADP + phosphate  (intracellular)
   Genes: PTH_2541
   KEGG R06975

44. 10-Formyltetrahydrofolate:5'-phosphoribosylglycinamide formyltransferase, EC 2.1.2.2
   H(+) + N(2)-formyl-N(1)-(5-phospho-D-ribosyl)glycinamide(2-) + (6S)-5,6,7,8-tetrahydrofolate ⇌ 10-formyltetrahydrofolate(2-) + N(1)-(5-phospho-D-ribosyl)glycinamide(1-)  (intracellular)
   Genes: PTH_2543 or PTH_0200 or PTH_2541
   KEGG R04325

45. 5-Phospho-D-ribosylamine:glycine ligase (ADP-forming), EC 6.3.4.13
   H(+) + N(1)-(5-phospho-D-ribosyl)glycinamide(1-) + ADP + phosphate ⇌ glycine + ATP + 5-phosphonato-D-ribosylaminium(1-)  (intracellular)
   Genes: PTH_2540
   KEGG R04144

46. 5'-Inosinate phosphoribohydrolase, EC 3.2.2.12
   hypoxanthine + D-ribose 5-phosphate ⇌ IMP(2-) + H2O  (intracellular)
   Genes: PTH_2552
   KEGG R01128

47. GMP:diphosphate 5-phospho-alpha-D-ribosyltransferase, EC 2.4.2.22, 2.4.2.7, 2.4.2.8
   guanine + 5-phosphoribosyl diphosphate ⇌ diphosphate(3-) + GMP(3-)  (intracellular)
   Genes: PTH_2552 or PTH_1044
   KEGG R01229

48. Guanosine 5'-monophosphate phosphohydrolase, EC 3.1.3.1, 3.1.3.2, 3.1.3.25, 3.1.3.31, 3.1.3.5, 3.1.3.6, 3.6.1.11
   guanosine + phosphate ⇌ GMP(3-) + H2O  (intracellular)
   Genes: PTH_1397
   KEGG R01227

49. GTP diphosphohydrolase (diphosphate-forming), EC 3.5.4.25, 3.6.1.19, 3.6.1.55, 3.6.1.8, 3.6.1.9
   H2O + GTP ⇌ H(+) + diphosphate(3-) + GMP(3-)  (intracellular)
   Genes: PTH_0792
   KEGG R00426

50. ATP:sulfate adenylyltransferase, EC 2.7.7.4
   H(+) + ATP + sulfate ⇌ diphosphate(3-) + adenosine 5'-phosphosulfate  (intracellular)
   Genes: PTH_0241
   KEGG R00529

51. ATP:adenylylsulfate 3'-phosphotransferase, EC 2.7.1.25
   H(+) + 3'-phosphoadenosine-5'-phosphosulfate + ADP ⇌ adenosine 5'-phosphosulfate + ATP  (intracellular)
   Genes: PTH_0238
   KEGG R00509

52. XTP pyrophosphohydrolase, EC 3.6.1.-, 3.6.1.19
   H(+) + diphosphate(3-) + 5'-xanthylate(2-) ⇌ XTP(3-) + H2O  (intracellular)
   Genes: PTH_0792
   KEGG R02720

53. 2'-Deoxyinosine-5'-triphosphate pyrophosphohydrolase, EC 3.6.1.-, 3.6.1.19
   dITP + H2O ⇌ H(+) + diphosphate(3-) + dIMP  (intracellular)
   Genes: PTH_0792
   KEGG R03531

54. 1-(5'-Phosphoribosyl)-5-amino-4-imidazolecarboxamide:pyrophosphate phosphoribosyltransferase, EC 2.4.2.7
   5-phosphoribosyl diphosphate + 5-amino-4-imidazolecarboxyamide ⇌ diphosphate(3-) + 5-amino-1-(5-phospho-D-ribosyl)imidazole-4-carboxamide(2-)  (intracellular)
   Genes: PTH_1044
   KEGG R04378

55. 1-(5'-Phosphoribosyl)-5-amino-4-(N-succinocarboxamide)-imidazole AMP-lyase, EC 4.3.2.2
   (2S)-2-[5-amino-1-(5-O-phosphonato-beta-D-ribosyl)imidazole-4-carboxamido]succinate ⇌ 5-amino-1-(5-phospho-D-ribosyl)imidazole-4-carboxamide(2-) + fumarate(2-)  (intracellular)
   Genes: PTH_2547
   KEGG R04559

56. Xanthosine 5'-phosphate phosphohydrolase, EC 3.1.3.5
   H2O + 5'-xanthylate(2-) ⇌ xanthosine + phosphate  (intracellular)
   Genes: PTH_1397
   KEGG R02719

57. ATP:D-ribose-5-phosphate diphosphotransferase, EC 2.7.6.1
   H(+) + AMP + 5-phosphoribosyl diphosphate ⇌ ATP + D-ribose 5-phosphate  (intracellular)
   Genes: PTH_0105
   KEGG R01049

58. D-Ribose 1,5-phosphomutase, EC 5.4.2.2, 5.4.2.7
   alpha-D-ribose 1-phosphate(2-) ⇌ D-ribose 5-phosphate  (intracellular)
   Genes: PTH_1211 or PTH_0398
   KEGG R01057

59. ADP-ribose ribophosphohydrolase, EC 3.6.1.-, 3.6.1.13, 3.6.1.21, 3.6.1.53
   H2O + ADP-D-ribose ⇌ 2 H(+) + AMP + D-ribose 5-phosphate  (intracellular)
   Genes: PTH_1329
   KEGG R01054

60. 1-(5-Phosphoribosyl)-5-amino-4-carboxyimidazole:L-aspartate ligase (ADP-forming), EC 6.3.2.6
   H(+) + (2S)-2-[5-amino-1-(5-O-phosphonato-beta-D-ribosyl)imidazole-4-carboxamido]succinate + ADP + phosphate ⇌ ATP + L-aspartate(1-) + 5-amino-1-(5-phosphonato-D-ribosyl)imidazole-4-carboxylate  (intracellular)
   Genes: PTH_2546
   KEGG R04591

61. 5-carboxyamino-1-(5-phospho-D-ribosyl)imidazole carboxymutase, EC 5.4.99.18
   5-amino-1-(5-phosphonato-D-ribosyl)imidazole-4-carboxylate ⇌ 5-carboxylatoamino-1-(5-O-phosphonato-D-ribosyl)imidazole(3-)  (intracellular)
   Genes: PTH_2548
   KEGG R07405

62. ATP:ADP phosphatransferase, EC 2.4.2.12, 2.7.4.6, 3.6.4.10
   ATP + ADP ⇌ ATP + ADP  (intracellular)
   Genes: PTH_0199 or PTH_2214
   KEGG R00124

63. ATP:AMP phosphotransferase, EC 2.7.4.3
   AMP + ATP ⇌ 2 ADP  (intracellular)
   Genes: PTH_1418
   KEGG R00127

64. ATP:IDP phosphotransferase, EC 2.7.4.6
   H(+) + ATP + IDP ⇌ ITP(3-) + ADP  (intracellular)
   Genes: PTH_0199
   KEGG R00722

65. guanosine 3'-diphosphate 5'-triphosphate 5'-phosphohydrolase, EC 3.6.1.11, 3.6.1.40
   2 H(+) + guanosine 3',5'-bis(diphosphate) + phosphate ⇌ H(+) + guanosine 3'-diphosphate 5'-triphosphate + H2O  (intracellular)
   Genes: PTH_0190
   KEGG R03409

66. ATP:GTP 3'-diphosphotransferase, EC 2.7.6.5
   H(+) + AMP + guanosine 3'-diphosphate 5'-triphosphate ⇌ ATP + GTP  (intracellular)
   Genes: PTH_1045
   KEGG R00429

67. ATP:dIDP phosphotransferase, EC 2.7.4.6
   dIDP + ATP ⇌ dITP + ADP  (intracellular)
   Genes: PTH_0199
   KEGG R03530

68. ATP:adenosine 5'-phosphotransferase, EC 2.7.1.20, 2.7.1.74
   H(+) + AMP + ADP ⇌ adenosine + ATP  (intracellular)
   Genes: PTH_1397
   KEGG R00185

69. Adenosine 5'-monophosphate phosphohydrolase, EC 3.1.3.1, 3.1.3.2, 3.1.3.31, 3.1.3.5, 3.1.3.6, 3.6.1.11, 3.6.1.5, 3.6.1.9
   adenosine + phosphate ⇌ AMP + H2O  (intracellular)
   Genes: PTH_1397
   KEGG R00183

Genes: PTH_2214, PTH_0199, PTH_2376, PTH_2377, PTH_0105, PTH_1211, PTH_0398, PTH_1591, PTH_2545, PTH_2540, PTH_2543, PTH_0200, PTH_2541, PTH_2544, PTH_2547, PTH_2546, PTH_1275, PTH_0312, PTH_0313, PTH_0349, PTH_1794, PTH_1842, PTH_2154, PTH_0002, PTH_0051, PTH_0063, PTH_0867, PTH_1976, PTH_2220, PTH_1418, PTH_2883, PTH_1397, PTH_1044, PTH_1318, PTH_2551, PTH_2552, PTH_1795, PTH_2319, PTH_2359, PTH_0190, PTH_1045, PTH_0241, PTH_0238, PTH_1429, PTH_1430, PTH_0792, PTH_0905, PTH_1329, PTH_2548

Subsystem: Purine metabolism